Organism: Chlorogloeopsis fritschii PCC 6912. Proteins placed by automatic annotation (unreviewed entries).

Other members. Genes: efp (PCC6912_18550, A0A3S5K2B6)

Pathway: polypeptide chain elongation (protein biosynthesis) in Chlorogloeopsis fritschii PCC 6912.
